# Carbapenem biosynthesis - Actinobacillus genomosp. 1
KEGG pathway agp00332
Organism: Actinobacillus genomosp. 1 (Prokaryotes > Bacteria > other Gammaproteobacteria > Actinobacillus)
The steps and any description are KEGG's general ones. This genome's genes are matched to them by orthology.
Class: Metabolism > Biosynthesis of other secondary metabolites

[Reactions]
- L-Glutamate => L-Glutamyl 5-phosphate. ATP + L-Glutamate <=> ADP + L-Glutamyl 5-phosphate (R00239, EC 2.7.2.11). Catalysed by glutamate 5-kinase: proB (NYR63_04795).
- L-Glutamyl 5-phosphate => L-Glutamate 5-semialdehyde. L-Glutamate 5-semialdehyde + Orthophosphate + NADP+ <=> L-Glutamyl 5-phosphate + NADPH + H+ (R03313, EC 1.2.1.41). Catalysed by glutamate-5-semialdehyde dehydrogenase: proA (NYR63_10770).
